Organism: Manihot esculenta
Source: MapMan bin assignment (MapMan store resource 540)

Genes assigned to this bin (1):
- LOC110613584 (protein TRIGALACTOSYLDIACYLGLYCEROL 2, chloroplastic)

MapMan bin: Lipid metabolism > lipid trafficking > endoplasmic reticulum-plastid lipid transfer > TGD lipid importer complex > substrate binding component TGD2
Identifier: 5.7.3.2.2
Parent bin: Lipid metabolism > lipid trafficking > endoplasmic reticulum-plastid lipid transfer > TGD lipid importer complex
